Purine metabolism - Ruegeria conchae
KEGG pathway rcon00230
Organism: Ruegeria conchae (Prokaryotes > Bacteria > Alphaproteobacteria > Ruegeria)
Derived from the reference map by orthology, which does not show that the pathway is active here.
Class: Metabolism > Nucleotide metabolism

De novo purine biosynthesis, PRPP + glutamine => IMP (module M00048, complete in this genome):
1. 5-Phospho-alpha-D-ribose 1-diphosphate + L-Glutamine => 5-Phosphoribosylamine. 5-Phosphoribosylamine + Diphosphate + L-Glutamate <=> L-Glutamine + 5-Phospho-alpha-D-ribose 1-diphosphate + H2O (R01072, EC 2.4.2.14). Catalysed by amidophosphoribosyltransferase: purF (K3740_09645).
2. 5-Phosphoribosylamine => 5'-Phosphoribosylglycinamide. ATP + 5-Phosphoribosylamine + Glycine <=> ADP + Orthophosphate + 5'-Phosphoribosylglycinamide (R04144, EC 6.3.4.13). Catalysed by phosphoribosylamine---glycine ligase: purD (K3740_06410).
3. 5'-Phosphoribosylglycinamide => 5'-Phosphoribosyl-N-formylglycinamide. 10-Formyltetrahydrofolate + 5'-Phosphoribosylglycinamide <=> Tetrahydrofolate + 5'-Phosphoribosyl-N-formylglycinamide (R04325, EC 2.1.2.2). Catalysed by phosphoribosylglycinamide formyltransferase 1: purN (K3740_09250).
4. 5'-Phosphoribosyl-N-formylglycinamide => 2-(Formamido)-N1-(5'-phosphoribosyl)acetamidine. ATP + 5'-Phosphoribosyl-N-formylglycinamide + L-Glutamine + H2O <=> ADP + Orthophosphate + 2-(Formamido)-N1-(5'-phosphoribosyl)acetamidine + L-Glutamate (R04463, EC 6.3.5.3). Catalysed by phosphoribosylformylglycinamidine synthase subunit PurS: purS (K3740_07940); phosphoribosylformylglycinamidine synthase subunit PurQ / glutaminase: purQ (K3740_07945); phosphoribosylformylglycinamidine synthase subunit PurL: purL (K3740_07860).
5. 2-(Formamido)-N1-(5'-phosphoribosyl)acetamidine => Aminoimidazole ribotide. ATP + 2-(Formamido)-N1-(5'-phosphoribosyl)acetamidine <=> ADP + Orthophosphate + Aminoimidazole ribotide (R04208, EC 6.3.3.1). Catalysed by phosphoribosylformylglycinamidine cyclo-ligase: purM (K3740_09255).
6. Aminoimidazole ribotide => 5-Carboxyamino-1-(5-phospho-D-ribosyl)imidazole. ATP + Aminoimidazole ribotide + HCO3- <=> ADP + Orthophosphate + 5-Carboxyamino-1-(5-phospho-D-ribosyl)imidazole (R07404, EC 6.3.4.18). Catalysed by 5-(carboxyamino)imidazole ribonucleotide synthase: K3740_13430.
7. 5-Carboxyamino-1-(5-phospho-D-ribosyl)imidazole <=> 1-(5-Phospho-D-ribosyl)-5-amino-4-imidazolecarboxylate (R07405, EC 5.4.99.18). Catalysed by 5-(carboxyamino)imidazole ribonucleotide mutase: purE (K3740_13420).
8. 1-(5-Phospho-D-ribosyl)-5-amino-4-imidazolecarboxylate <=> 1-(5'-Phosphoribosyl)-5-amino-4-(N-succinocarboxamide)-imidazole. ATP + 1-(5-Phospho-D-ribosyl)-5-amino-4-imidazolecarboxylate + L-Aspartate <=> ADP + Orthophosphate + 1-(5'-Phosphoribosyl)-5-amino-4-(N-succinocarboxamide)-imidazole (R04591, EC 6.3.2.6). Catalysed by phosphoribosylaminoimidazole-succinocarboxamide synthase: K3740_07935.
9. 1-(5'-Phosphoribosyl)-5-amino-4-(N-succinocarboxamide)-imidazole <=> 1-(5'-Phosphoribosyl)-5-amino-4-imidazolecarboxamide. 1-(5'-Phosphoribosyl)-5-amino-4-(N-succinocarboxamide)-imidazole <=> Fumarate + 1-(5'-Phosphoribosyl)-5-amino-4-imidazolecarboxamide (R04559, EC 4.3.2.2). Catalysed by adenylosuccinate lyase: purB (K3740_10685).
10. 1-(5'-Phosphoribosyl)-5-amino-4-imidazolecarboxamide => 1-(5'-Phosphoribosyl)-5-formamido-4-imidazolecarboxamide. 10-Formyltetrahydrofolate + 1-(5'-Phosphoribosyl)-5-amino-4-imidazolecarboxamide <=> Tetrahydrofolate + 1-(5'-Phosphoribosyl)-5-formamido-4-imidazolecarboxamide (R04560, EC 2.1.2.3). Catalysed by phosphoribosylaminoimidazolecarboxamide formyltransferase / IMP cyclohydrolase: purH (K3740_16465).
11. 1-(5'-Phosphoribosyl)-5-formamido-4-imidazolecarboxamide <=> IMP. IMP + H2O <=> 1-(5'-Phosphoribosyl)-5-formamido-4-imidazolecarboxamide (R01127, EC 3.5.4.10). Catalysed by phosphoribosylaminoimidazolecarboxamide formyltransferase / IMP cyclohydrolase: purH.

Adenine ribonucleotide degradation, AMP => Urate (module M00958, complete in this genome):
1. AMP => IMP. Reaction R00181. No gene is listed for this step.
2. IMP => Inosine. IMP + H2O <=> Inosine + Orthophosphate (R01126, EC 3.1.3.5). Catalysed by 5'/3'-nucleotidase: surE (K3740_09700); 5'-nucleotidase / UDP-sugar diphosphatase: K3740_05640.
3. From the substrate of step 1: AMP => Adenosine. AMP + H2O <=> Adenosine + Orthophosphate (R00183, EC 3.1.3.5). Catalysed by 5'/3'-nucleotidase: surE; 5'-nucleotidase / UDP-sugar diphosphatase: K3740_05640.
4. Adenosine => Inosine. Adenosine + H2O <=> Inosine + Ammonia (R01560, EC 3.5.4.4). Catalysed by adenosine deaminase: K3740_05540; purine-nucleoside/S-methyl-5'-thioadenosine phosphorylase / adenosine deaminase: pgeF (K3740_13360).
5. Inosine <=> Hypoxanthine. Inosine + Orthophosphate <=> Hypoxanthine + alpha-D-Ribose 1-phosphate (R01863, EC 2.4.2.1). Catalysed by purine-nucleoside phosphorylase: deoD (K3740_01525); purine-nucleoside/S-methyl-5'-thioadenosine phosphorylase / adenosine deaminase: pgeF.
6. Hypoxanthine => Xanthine. Hypoxanthine + NAD+ + H2O <=> Xanthine + NADH + H+ (R01768, EC 1.17.1.4). Catalysed by xanthine dehydrogenase small subunit: xdhA (K3740_12560); xanthine dehydrogenase large subunit: xdhB (K3740_12565).
7. Xanthine => Urate. Xanthine + NAD+ + H2O <=> Urate + NADH + H+ (R02103, EC 1.17.1.4). Catalysed by xanthine dehydrogenase small subunit: xdhA; xanthine dehydrogenase large subunit: xdhB.

Guanine ribonucleotide biosynthesis, IMP => GDP,GTP (module M00050, complete in this genome):
1. IMP => Xanthosine 5'-phosphate. IMP + NAD+ + H2O <=> Xanthosine 5'-phosphate + NADH + H+ (R01130, EC 1.1.1.205). Catalysed by IMP dehydrogenase: guaB (K3740_08880).
2. Xanthosine 5'-phosphate => GMP. ATP + Xanthosine 5'-phosphate + Ammonia <=> AMP + Diphosphate + GMP (R01230, EC 6.3.5.2). Catalysed by GMP synthase (glutamine-hydrolysing): guaA (K3740_07460), K3740_11395. Alternatively: ATP + Xanthosine 5'-phosphate + L-Glutamine + H2O <=> AMP + Diphosphate + GMP + L-Glutamate (R01231, EC 6.3.5.2). Catalysed by GMP synthase (glutamine-hydrolysing): guaA, K3740_11395.
3. GMP <=> GDP. ATP + GMP <=> ADP + GDP (R00332, EC 2.7.4.8). Catalysed by guanylate kinase: gmk (K3740_08560).
4. GDP <=> GTP. ATP + GDP <=> ADP + GTP (R00330, EC 2.7.4.6). Catalysed by nucleoside-diphosphate kinase: ndk (K3740_07215).

Adenine ribonucleotide biosynthesis, IMP => ADP,ATP (module M00049, complete in this genome):
1. IMP => N6-(1,2-Dicarboxyethyl)-AMP. GTP + IMP + L-Aspartate <=> GDP + Orthophosphate + N6-(1,2-Dicarboxyethyl)-AMP (R01135, EC 6.3.4.4). Catalysed by adenylosuccinate synthase: K3740_06290.
2. N6-(1,2-Dicarboxyethyl)-AMP => AMP. N6-(1,2-Dicarboxyethyl)-AMP <=> Fumarate + AMP (R01083, EC 4.3.2.2). Catalysed by adenylosuccinate lyase: purB.
3. AMP <=> ADP. ATP + AMP <=> 2 ADP (R00127, EC 2.7.4.3). Catalysed by adenylate kinase: K3740_02545, K3740_07070.
4. ADP <=> ATP. ATP + NDP <=> ADP + Nucleoside triphosphate (R00331, EC 2.7.4.6). Catalysed by nucleoside-diphosphate kinase: ndk.

Guanine ribonucleotide degradation, GMP => Urate (module M00959, complete in this genome):
1. GMP => Guanosine. GMP + H2O <=> Guanosine + Orthophosphate (R01227, EC 3.1.3.5). Catalysed by 5'/3'-nucleotidase: surE; 5'-nucleotidase / UDP-sugar diphosphatase: K3740_05640.
2. Guanosine <=> Guanine. Guanosine + Orthophosphate <=> Guanine + alpha-D-Ribose 1-phosphate (R02147, EC 2.4.2.1). Catalysed by purine-nucleoside phosphorylase: deoD; purine-nucleoside/S-methyl-5'-thioadenosine phosphorylase / adenosine deaminase: pgeF.
3. Guanine => Xanthine. Guanine + H2O <=> Xanthine + Ammonia (R01676, EC 3.5.4.3). Catalysed by guanine deaminase: guaD (K3740_11440).
4. Xanthine => Urate. Reaction R02103 (xdhA, xdhB), as in step 7 of module M00958.

Deoxyribonucleotide biosynthesis, ADP/GDP/CDP/UDP => dATP/dGTP/dCTP/dUTP (module M00053, partly present):
1. ADP => dADP. dADP + Thioredoxin disulfide + H2O <=> Thioredoxin + ADP (R02017, EC 1.17.4.1). Catalysed by ribonucleoside-diphosphate reductase alpha chain: K3740_09110, K3740_12515.
2. dADP <=> dATP. ATP + dADP <=> ADP + dATP (R01137, EC 2.7.4.6). Catalysed by nucleoside-diphosphate kinase: ndk.
3. New starting compound: GDP => dGDP. dGDP + Thioredoxin disulfide + H2O <=> GDP + Thioredoxin (R02019, EC 1.17.4.1). Catalysed by ribonucleoside-diphosphate reductase alpha chain: K3740_09110, K3740_12515.
4. dGDP <=> dGTP. ATP + dGDP <=> ADP + dGTP (R01857, EC 2.7.4.6). Catalysed by nucleoside-diphosphate kinase: ndk.
5. New starting compound: CDP => dCDP. dCDP + Thioredoxin disulfide + H2O <=> Thioredoxin + CDP (R02024, EC 1.17.4.1). Catalysed by ribonucleoside-diphosphate reductase alpha chain: K3740_09110, K3740_12515.
6. dCDP => dCTP. ATP + dCDP <=> ADP + dCTP (R02326, EC 2.7.4.6). Catalysed by nucleoside-diphosphate kinase: ndk.
7. New starting compound: UDP => dUDP. dUDP + Thioredoxin disulfide + H2O <=> Thioredoxin + UDP (R02018, EC 1.17.4.1). Catalysed by ribonucleoside-diphosphate reductase alpha chain: K3740_09110, K3740_12515.
8. dUDP => dUTP. ATP + dUDP <=> ADP + dUTP (R02331, EC 2.7.4.6). Catalysed by nucleoside-diphosphate kinase: ndk.

Further reactions:
  5-Hydroxyisourate => 5-Hydroxy-2-oxo-4-ureido-2,5-dihydro-1H-imidazole-5-carboxylate. 5-Hydroxyisourate + H2O <=> 5-Hydroxy-2-oxo-4-ureido-2,5-dihydro-1H-imidazole-5-carboxylate (R06601, EC 3.5.2.17). Catalysed by 5-hydroxyisourate hydrolase: uraH (K3740_14365).
  (S)-Allantoin <=> Allantoate. (S)-Allantoin + H2O <=> Allantoate (R02425, EC 3.5.2.5). Catalysed by allantoinase: puuE (K3740_14360).
  D-Ribose 5-phosphate => 5-Phospho-alpha-D-ribose 1-diphosphate. ATP + D-Ribose 5-phosphate <=> AMP + 5-Phospho-alpha-D-ribose 1-diphosphate (R01049, EC 2.7.6.1). Catalysed by ribose-phosphate pyrophosphokinase: K3740_13510.
  1-(5'-Phosphoribosyl)-5-amino-4-imidazolecarboxamide <=> 5-Amino-4-imidazolecarboxyamide. 1-(5'-Phosphoribosyl)-5-amino-4-imidazolecarboxamide + Diphosphate <=> 5-Amino-4-imidazolecarboxyamide + 5-Phospho-alpha-D-ribose 1-diphosphate (R04378, EC 2.4.2.7). Catalysed by adenine phosphoribosyltransferase: K3740_13950.
  AMP => Adenine. AMP + H2O <=> Adenine + D-Ribose 5-phosphate (R00182, EC 3.2.2.4). Catalysed by AMP nucleosidase: K3740_18675.
  Adenine => Hypoxanthine. Adenine + H2O <=> Hypoxanthine + Ammonia (R01244, EC 3.5.4.2). Catalysed by adenine deaminase: ade (K3740_18680).
  Hypoxanthine => IMP. IMP + Diphosphate <=> Hypoxanthine + 5-Phospho-alpha-D-ribose 1-diphosphate (R01132, EC 2.4.2.8). Catalysed by hypoxanthine phosphoribosyltransferase: hpt (K3740_07505).
  Adenine <=> Deoxyadenosine. Deoxyadenosine + Orthophosphate <=> Adenine + 2-Deoxy-D-ribose 1-phosphate (R02557, EC 2.4.2.1). Catalysed by purine-nucleoside phosphorylase: deoD.
  dAMP <=> dADP. ATP + dAMP <=> ADP + dADP (R01547, EC 2.7.4.3). Catalysed by adenylate kinase: K3740_02545, K3740_07070.
  dAMP <=> Deoxyadenosine. dAMP + H2O <=> Deoxyadenosine + Orthophosphate (R02088, EC 3.1.3.5, 3.1.3.89). Catalysed by 5'/3'-nucleotidase: surE; 5'-nucleotidase: K3740_18040; 5'-nucleotidase / UDP-sugar diphosphatase: K3740_05640.
  Deoxyadenosine => Deoxyinosine. Deoxyadenosine + H2O <=> Deoxyinosine + Ammonia (R02556, EC 3.5.4.4). Catalysed by adenosine deaminase: K3740_05540.
  Deoxyinosine <=> Hypoxanthine. Deoxyinosine + Orthophosphate <=> Hypoxanthine + 2-Deoxy-D-ribose 1-phosphate (R02748, EC 2.4.2.1). Catalysed by purine-nucleoside phosphorylase: deoD.
  AMP <=> Adenine. AMP + Diphosphate <=> Adenine + 5-Phospho-alpha-D-ribose 1-diphosphate (R00190, EC 2.4.2.7). Catalysed by adenine phosphoribosyltransferase: K3740_13950.
  Adenosine <=> Adenine. Adenosine + Orthophosphate <=> Adenine + alpha-D-Ribose 1-phosphate (R01561, EC 2.4.2.1). Catalysed by purine-nucleoside phosphorylase: deoD; purine-nucleoside/S-methyl-5'-thioadenosine phosphorylase / adenosine deaminase: pgeF.
  Xanthine => Xanthosine 5'-phosphate. Xanthosine 5'-phosphate + Diphosphate <=> Xanthine + 5-Phospho-alpha-D-ribose 1-diphosphate (R02142, EC 2.4.2.22, 2.4.2.8). Catalysed by hypoxanthine phosphoribosyltransferase: hpt; xanthine phosphoribosyltransferase: gpt (K3740_09145).
  Xanthosine 5'-phosphate => Xanthosine. Xanthosine 5'-phosphate + H2O <=> Xanthosine + Orthophosphate (R02719, EC 3.1.3.5). Catalysed by 5'/3'-nucleotidase: surE; 5'-nucleotidase / UDP-sugar diphosphatase: K3740_05640.
  Xanthosine <=> Xanthine. Xanthosine + Orthophosphate <=> Xanthine + alpha-D-Ribose 1-phosphate (R02297, EC 2.4.2.1). Catalysed by purine-nucleoside phosphorylase: deoD.
  (S)-Ureidoglycine => (S)-Ureidoglycolate. (S)-Ureidoglycine + H2O <=> (S)-Ureidoglycolate + Ammonia (R05554, EC 3.5.3.26). Catalysed by (S)-ureidoglycine aminohydrolase: K3740_14335.
  (S)-Ureidoglycolate <=> Urea + Glyoxylate. (S)-Ureidoglycolate <=> Glyoxylate + Urea (R00776, EC 4.3.2.3). Catalysed by ureidoglycolate lyase: K3740_14355.
  Urea => HCO3- + Ammonia. Urea + 2 H2O <=> HCO3- + 2 Ammonia (R13420, EC 3.5.1.5). Catalysed by urease subunit alpha: ureC (K3740_03245); urease subunit beta: K3740_03250; urease subunit gamma: K3740_03260.
  ATP => AMP. ATP + H2O <=> AMP + Diphosphate (R00087, EC 3.6.1.9). Catalysed by nucleoside triphosphate diphosphatase: mazG (K3740_09870).
  ATP => 3',5'-Cyclic AMP. ATP <=> 3',5'-Cyclic AMP + Diphosphate (R00089, EC 4.6.1.1). Catalysed by adenylate cyclase: K3740_01925, K3740_15990, K3740_16020, K3740_19940, K3740_20655.
  Guanine => GMP. GMP + Diphosphate <=> Guanine + 5-Phospho-alpha-D-ribose 1-diphosphate (R01229, EC 2.4.2.22, 2.4.2.8). Catalysed by hypoxanthine phosphoribosyltransferase: hpt; xanthine phosphoribosyltransferase: gpt.
  dGTP => dGMP. dGTP + H2O <=> dGMP + Diphosphate (R01855, EC 3.6.1.-). Catalysed by XTP/dITP diphosphohydrolase: rdgB (K3740_18265).
  dGMP <=> Deoxyguanosine. dGMP + H2O <=> Deoxyguanosine + Orthophosphate (R01968, EC 3.1.3.5, 3.1.3.89). Catalysed by 5'/3'-nucleotidase: surE; 5'-nucleotidase: K3740_18040; 5'-nucleotidase / UDP-sugar diphosphatase: K3740_05640.
  dGMP <=> dGDP. ATP + dGMP <=> ADP + dGDP (R02090, EC 2.7.4.8). Catalysed by guanylate kinase: gmk.
  N6-Succino-2-amino-2'-deoxyadenylate => dZMP. N6-Succino-2-amino-2'-deoxyadenylate <=> dZMP + Fumarate (R12851, EC 4.3.2.2). Catalysed by adenylosuccinate lyase: purB.
  dZMP => dZDP. dZMP + ATP <=> dZDP + ADP (R12852, EC 2.7.4.8). Catalysed by guanylate kinase: gmk.
  dZDP => dZTP. dZDP + ATP <=> dZTP + ADP (R12853, EC 2.7.4.6). Catalysed by nucleoside-diphosphate kinase: ndk.
  Deoxyguanosine <=> Guanine. Deoxyguanosine + Orthophosphate <=> Guanine + 2-Deoxy-D-ribose 1-phosphate (R01969, EC 2.4.2.1). Catalysed by purine-nucleoside phosphorylase: deoD.
  dGTP => Deoxyguanosine. dGTP + H2O <=> Deoxyguanosine + Triphosphate (R01856, EC 3.1.5.1). Catalysed by dGTPase: K3740_10105.
  GTP => GMP. GTP + H2O <=> GMP + Diphosphate (R00426, EC 3.6.1.9). Catalysed by nucleoside triphosphate diphosphatase: mazG.
  GTP => Guanosine 3'-diphosphate 5'-triphosphate. ATP + GTP <=> AMP + Guanosine 3'-diphosphate 5'-triphosphate (R00429, EC 2.7.6.5). Catalysed by GTP diphosphokinase / guanosine-3',5'-bis(diphosphate) 3'-diphosphatase: K3740_04030.
  Guanosine 3'-diphosphate 5'-triphosphate <=> Guanosine 3',5'-bis(diphosphate). Guanosine 3'-diphosphate 5'-triphosphate + H2O <=> Guanosine 3',5'-bis(diphosphate) + Orthophosphate (R03409, EC 3.6.1.11, 3.6.1.40). Catalysed by exopolyphosphatase / guanosine-5'-triphosphate,3'-diphosphate pyrophosphatase: K3740_08915, K3740_11260.
  Guanosine 3',5'-bis(diphosphate) <=> GDP. Guanosine 3',5'-bis(diphosphate) + H2O <=> GDP + Diphosphate (R00336, EC 3.1.7.2). Catalysed by GTP diphosphokinase / guanosine-3',5'-bis(diphosphate) 3'-diphosphatase: K3740_04030.
  GTP => 3',5'-Cyclic GMP. GTP <=> 3',5'-Cyclic GMP + Diphosphate (R00434, EC 4.6.1.1). Catalysed by adenylate cyclase: K3740_01925, K3740_15990, K3740_16020, K3740_19940, K3740_20655.
  IDP <=> ITP. ATP + IDP <=> ADP + ITP (R00722, EC 2.7.4.6). Catalysed by nucleoside-diphosphate kinase: ndk.
  ITP => IMP. ITP + H2O <=> IMP + Diphosphate (R00720, EC 3.6.1.66). Catalysed by XTP/dITP diphosphohydrolase: rdgB; nucleoside triphosphate diphosphatase: mazG.
  alpha-D-Ribose 1-phosphate <=> D-Ribose 5-phosphate (R01057, EC 5.4.2.2, 5.4.2.7). Catalysed by phosphopentomutase: K3740_05535; phosphomannomutase / phosphoglucomutase: K3740_13175.
  XTP => Xanthosine 5'-phosphate. XTP + H2O <=> Xanthosine 5'-phosphate + Diphosphate (R02720, EC 3.6.1.66). Catalysed by XTP/dITP diphosphohydrolase: rdgB.
  dIDP <=> dITP. ATP + dIDP <=> ADP + dITP (R03530, EC 2.7.4.6). Catalysed by nucleoside-diphosphate kinase: ndk.
  dITP => 2'-Deoxyinosine 5'-phosphate. dITP + H2O <=> 2'-Deoxyinosine 5'-phosphate + Diphosphate (R03531, EC 3.6.1.66). Catalysed by XTP/dITP diphosphohydrolase: rdgB.
  2',3'-Cyclic AMP => 3'-AMP. 2',3'-Cyclic AMP + H2O <=> 3'-AMP (R03537, EC 3.1.4.16). Catalysed by 2',3'-cyclic-nucleotide 2'-phosphodiesterase / 3'-nucleotidase: K3740_15560, K3740_19430; 2',3'-cyclic-nucleotide 2'-phosphodiesterase: K3740_11420.
  3'-AMP => Adenosine. 3'-AMP + H2O <=> Adenosine + Orthophosphate (R01562, EC 3.1.3.6). Catalysed by 2',3'-cyclic-nucleotide 2'-phosphodiesterase / 3'-nucleotidase: K3740_15560, K3740_19430; 5'/3'-nucleotidase: surE.
  2',3'-Cyclic GMP => Guanosine 3'-phosphate. 2',3'-Cyclic GMP + H2O <=> Guanosine 3'-phosphate (R05135, EC 3.1.4.16). Catalysed by 2',3'-cyclic-nucleotide 2'-phosphodiesterase / 3'-nucleotidase: K3740_15560, K3740_19430; 2',3'-cyclic-nucleotide 2'-phosphodiesterase: K3740_11420.
  Guanosine 3'-phosphate => Guanosine. Guanosine 3'-phosphate + H2O <=> Guanosine + Orthophosphate (R02148, EC 3.1.3.6). Catalysed by 2',3'-cyclic-nucleotide 2'-phosphodiesterase / 3'-nucleotidase: K3740_15560, K3740_19430; 5'/3'-nucleotidase: surE.
  Sulfate => Adenylyl sulfate. ATP + Sulfate <=> Diphosphate + Adenylyl sulfate (R00529, EC 2.7.7.4). Catalysed by sulfate adenylyltransferase: K3740_13390.

Compounds on the reference map, across all species:
ATP; ADP; CO2; Ammonia; AMP; GDP; Glycine; DNA; GTP; RNA; Glyoxylate; 3'-Phosphoadenylyl sulfate; Adenosine 3',5'-bisphosphate; Sulfate; L-Glutamine; ITP; Urea; IDP; D-Ribose 5-phosphate; 5-Phospho-alpha-D-ribose 1-diphosphate; IMP; dATP; GMP; Adenine; Carbamoyl phosphate; dADP; Oxalate; Adenosine; Adenylyl sulfate; Guanine; Hypoxanthine; dGTP; HCO3-; Inosine; ADP-ribose; Deoxyguanosine; dAMP; dGDP; dGMP; Urate; Xanthine; Guanosine; Allantoate; Deoxyadenosine; 3',5'-Cyclic AMP; (S)-Ureidoglycolate; alpha-D-Ribose 1-phosphate; Xanthosine 5'-phosphate; XTP; Oxalureate; 3',5'-Cyclic GMP; Guanosine 3',5'-bis(diphosphate); P1,P4-Bis(5'-adenosyl)tetraphosphate; P1,P4-Bis(5'-guanosyl) tetraphosphate; dIDP; dITP; 3'-AMP; Oxamate; Xanthosine; (S)-Ureidoglycine; (R)(-)-Allantoin; (S)-Allantoin; 2',3'-Cyclic AMP; N-Formiminoglycine; 5-Phosphoribosylamine; Aminoimidazole ribotide; Adenosine tetraphosphate; Inosine 5'-tetraphosphate; N6-(1,2-Dicarboxyethyl)-AMP; 5'-Phosphoribosylglycinamide; 5-Amino-4-imidazolecarboxyamide; 5'-Phosphoribosyl-N-formylglycinamide; P1,P4-Bis(5'-xanthosyl) tetraphosphate; Guanosine 3'-diphosphate 5'-triphosphate; 2-(Formamido)-N1-(5'-phosphoribosyl)acetamidine; 1-(5'-Phosphoribosyl)-5-amino-4-imidazolecarboxamide; 1-(5'-Phosphoribosyl)-5-formamido-4-imidazolecarboxamide; 1-(5-Phospho-D-ribosyl)-5-amino-4-imidazolecarboxylate; 1-(5'-Phosphoribosyl)-5-amino-4-(N-succinocarboxamide)-imidazole; 5-Aminoimidazole; Deoxyinosine; Urate-3-ribonucleoside; 5-Ureido-4-imidazole carboxylate; 5-Amino-4-imidazole carboxylate; Acetyl adenylate; Guanosine 3'-phosphate; 2',3'-Cyclic GMP; Imidazolone; 2'-Deoxyinosine 5'-phosphate; P1,P3-Bis(5'-adenosyl) triphosphate; 5'-Benzoylphosphoadenosine; 5'-Butyrylphosphoinosine; 5-Hydroxyisourate; 5-Hydroxy-2-oxo-4-ureido-2,5-dihydro-1H-imidazole-5-carboxylate; 5-Carboxyamino-1-(5-phospho-D-ribosyl)imidazole; N6-Succino-2-amino-2'-deoxyadenylate; dZMP; dZDP; dZTP; 8-Hydroxyadenine; 2,8-Dihydroxyadenine

Modules complete in this genome:
  De novo purine biosynthesis, PRPP + glutamine => IMP (M00048)
  Adenine ribonucleotide biosynthesis, IMP => ADP,ATP (M00049)
  Guanine ribonucleotide biosynthesis, IMP => GDP,GTP (M00050)
  PRPP biosynthesis, ribose-5P => PRPP (M00005)
  Guanine ribonucleotide degradation, GMP => Urate (M00959)
  Adenine ribonucleotide degradation, AMP => Urate (M00958)

Related pathways:
  Pentose phosphate pathway; Arginine biosynthesis; Alanine, aspartate and glutamate metabolism; Glycine, serine and threonine metabolism; Histidine metabolism; Glyoxylate and dicarboxylate metabolism; Thiamine metabolism; Riboflavin metabolism; Folate biosynthesis
